EMBL GEMs Herbiconiux solani NBRC 106740: Glycerophospholipid metabolism
Organism: Herbiconiux solani NBRC 106740
94 reactions and 14 genes.
The model file names no subsystems; reactions are grouped by the subsystem or pathway that their identifiers have in BiGG, VMH, KEGG or MetaCyc, so a group may be only a fragment of its pathway.

1. 2-acyl-glycerophospho-ethanolamine acyltransferase (n-C12:0) (2AGPEAT120)
   2-Acyl-sn-glycero-3-phosphoethanolamine (n-C12:0) + ATP + Dodecanoate (n-C12:0) -> AMP + Phosphatidylethanolamine (didodecanoyl, n-C12:0) + Diphosphate  (cytosol)
   Genes: WP_066039070.1 or WP_066042168.1

2. 2-acyl-glycerophospho-ethanolamine acyltransferase (n-C14:0) (2AGPEAT140)
   2-Acyl-sn-glycero-3-phosphoethanolamine (n-C14:0) + ATP + Tetradecanoate (n-C14:0) -> AMP + Phosphatidylethanolamine (ditetradecanoyl, n-C14:0) + Diphosphate  (cytosol)
   Genes: WP_066039070.1 or WP_066042168.1

3. 2-acyl-glycerophospho-ethanolamine acyltransferase (n-C18:1) (2AGPEAT181)
   2-Acyl-sn-glycero-3-phosphoethanolamine (n-C18:1) + ATP + Octadecenoate (n-C18:1) -> AMP + Phosphatidylethanolamine (dioctadec-11-enoyl, n-C18:1) + Diphosphate  (cytosol)
   Genes: WP_066039070.1 or WP_066042168.1

4. Diacylglycerol kinase (n-C14:1) (DAGK141)
   1,2-Diacyl-sn-glycerol (ditetradec-7-enoyl, n-C14:1) + ATP -> ADP + H+ + 1,2-ditetradec-7-enoyl-sn-glycerol 3-phosphate  (cytosol)

5. CDP-diacylglycerol synthetase (n-C14:1) (DASYN141), EC 2.7.7.41
   CTP + H+ + 1,2-ditetradec-7-enoyl-sn-glycerol 3-phosphate -> CDP-1,2-ditetradec-7-enoylglycerol + Diphosphate  (cytosol)

6. Phosphatidylglycerol synthase (n-C14:1) (PGSA141)
   CDP-1,2-ditetradec-7-enoylglycerol + Glycerol 3-phosphate -> CMP + H+ + Phosphatidylglycerophosphate (ditetradec-7-enoyl, n-C14:1)  (cytosol)

7. Phosphatidylglycerol phosphate phosphatase (n-C14:1) (PGPP141)
   H2O + Phosphatidylglycerophosphate (ditetradec-7-enoyl, n-C14:1) -> Phosphatidylglycerol (ditetradec-7-enoyl, n-C14:1) + Phosphate  (cytosol)

8. Diacylglycerol kinase (n-C16:1) (DAGK161)
   1,2-Diacyl-sn-glycerol (dihexadec-9-enoyl, n-C16:1) + ATP -> ADP + H+ + 1,2-dihexadec-9-enoyl-sn-glycerol 3-phosphate  (cytosol)

9. CDP-diacylglycerol synthetase (n-C16:1) (DASYN161), EC 2.7.7.41
   CTP + H+ + 1,2-dihexadec-9-enoyl-sn-glycerol 3-phosphate -> CDP-1,2-dihexadec-9-enoylglycerol + Diphosphate  (cytosol)

10. Phosphatidylglycerol synthase (n-C16:1) (PGSA161), EC 2.7.8.5
   CDP-1,2-dihexadec-9-enoylglycerol + Glycerol 3-phosphate -> CMP + H+ + Phosphatidylglycerophosphate (dihexadec-9-enoyl, n-C16:1)  (cytosol)

11. Phosphatidylglycerol phosphate phosphatase (n-C16:1) (PGPP161), EC 3.1.3.27
   H2O + Phosphatidylglycerophosphate (dihexadec-9-enoyl, n-C16:1) -> Phosphatidylglycerol (dihexadec-9-enoyl, n-C16:1) + Phosphate  (cytosol)

12. Lysophospholipase L2 (2-acylglycerophosphotidate, n-C14:1) (LPLIPAL2A141), EC 3.1.1.5
   2-tetradec-7-enoyl-sn-glycerol 3-phosphate + H2O -> Glycerol 3-phosphate + 2 H+ + Tetradecenoate (n-C14:1)  (cytosol)

13. Glycerol-3-phosphate acyltransferase (C12:0) (G3PAT120), EC 2.3.1.15
   Dodecanoyl-ACP (n-C12:0ACP) + Glycerol 3-phosphate -> 1-dodecanoyl-sn-glycerol 3-phosphate + Acyl carrier protein  (cytosol)

14. 1-tetradecanoyl-sn-glycerol 3-phosphate O-acyltransferase (n-C12:0) (AGPAT120), EC 2.3.1.51
   1-dodecanoyl-sn-glycerol 3-phosphate + Dodecanoyl-ACP (n-C12:0ACP) -> Acyl carrier protein + 1,2-didodecanoyl-sn-glycerol 3-phosphate  (cytosol)
   Genes: WP_066040632.1

15. CDP-diacylglycerol synthetase (n-C12:0) (DASYN120), EC 2.7.7.41
   CTP + H+ + 1,2-didodecanoyl-sn-glycerol 3-phosphate -> CDP-1,2-didodecanoylglycerol + Diphosphate  (cytosol)

16. Phosphatidylglycerol synthase (n-C12:0) (PGSA120), EC 2.7.8.5
   CDP-1,2-didodecanoylglycerol + Glycerol 3-phosphate -> CMP + H+ + Phosphatidylglycerophosphate (didodecanoyl, n-C12:0)  (cytosol)

17. Phosphatidylglycerol phosphate phosphatase (n-C14:0) (PGPP120), EC 3.1.3.27
   H2O + Phosphatidylglycerophosphate (didodecanoyl, n-C12:0) -> Phosphatidylglycerol (didodecanoyl, n-C12:0) + Phosphate  (cytosol)

18. Glycerol-3-phosphate acyltransferase (C14:0) (G3PAT140), EC 2.3.1.15
   Glycerol 3-phosphate + Myristoyl-ACP (n-C14:0ACP) -> 1-tetradecanoyl-sn-glycerol 3-phosphate + Acyl carrier protein  (cytosol)

19. 1-tetradecanoyl-sn-glycerol 3-phosphate O-acyltransferase (n-C14:0) (AGPAT140), EC 2.3.1.51
   1-tetradecanoyl-sn-glycerol 3-phosphate + Myristoyl-ACP (n-C14:0ACP) -> Acyl carrier protein + 1,2-ditetradecanoyl-sn-glycerol 3-phosphate  (cytosol)
   Genes: WP_066040632.1

20. CDP-diacylglycerol synthetase (n-C14:0) (DASYN140), EC 2.7.7.41
   CTP + H+ + 1,2-ditetradecanoyl-sn-glycerol 3-phosphate -> CDP-1,2-ditetradecanoylglycerol + Diphosphate  (cytosol)

21. Phosphatidylglycerol synthase (n-C14:0) (PGSA140)
   CDP-1,2-ditetradecanoylglycerol + Glycerol 3-phosphate -> CMP + H+ + Phosphatidylglycerophosphate (ditetradecanoyl, n-C14:0)  (cytosol)

22. Phosphatidylglycerol phosphate phosphatase (n-C14:0) (PGPP140)
   H2O + Phosphatidylglycerophosphate (ditetradecanoyl, n-C14:0) -> Phosphatidylglycerol (ditetradecanoyl, n-C14:0) + Phosphate  (cytosol)

23. Glycerol-3-phosphate acyltransferase (C14:1) (G3PAT141), EC 2.3.1.15
   Glycerol 3-phosphate + Cis-tetradec-7-enoyl-[acyl-carrier protein] (n-C14:1) -> 1-tetradec-7-enoyl-sn-glycerol 3-phosphate + Acyl carrier protein  (cytosol)

24. 1-tetradec-7-enoyl-sn-glycerol 3-phosphate O-acyltransferase (n-C14:1) (AGPAT141), EC 2.3.1.51
   1-tetradec-7-enoyl-sn-glycerol 3-phosphate + Cis-tetradec-7-enoyl-[acyl-carrier protein] (n-C14:1) -> Acyl carrier protein + 1,2-ditetradec-7-enoyl-sn-glycerol 3-phosphate  (cytosol)
   Genes: WP_066040632.1

25. Glycerol-3-phosphate acyltransferase (C16:0) (G3PAT160), EC 2.3.1.15
   Glycerol 3-phosphate + Palmitoyl-ACP (n-C16:0ACP) -> 1-hexadecanoyl-sn-glycerol 3-phosphate + Acyl carrier protein  (cytosol)

26. 1-hexadecanoyl-sn-glycerol 3-phosphate O-acyltransferase (n-C16:0) (AGPAT160), EC 2.3.1.51
   1-hexadecanoyl-sn-glycerol 3-phosphate + Palmitoyl-ACP (n-C16:0ACP) -> Acyl carrier protein + 1,2-dihexadecanoyl-sn-glycerol 3-phosphate  (cytosol)
   Genes: WP_066038999.1 or WP_066039072.1 or WP_066040632.1

27. CDP-diacylglycerol synthetase (n-C16:0) (DASYN160), EC 2.7.7.41
   CTP + H+ + 1,2-dihexadecanoyl-sn-glycerol 3-phosphate -> CDP-1,2-dihexadecanoylglycerol + Diphosphate  (cytosol)
   Genes: WP_084361692.1

28. Phosphatidylglycerol synthase (n-C16:0) (PGSA160), EC 2.7.8.5
   CDP-1,2-dihexadecanoylglycerol + Glycerol 3-phosphate -> CMP + H+ + Phosphatidylglycerophosphate (dihexadecanoyl, n-C16:0)  (cytosol)
   Genes: WP_084361704.1 or WP_084361738.1

29. Phosphatidylglycerol phosphate phosphatase (n-C16:0) (PGPP160), EC 3.1.3.27
   H2O + Phosphatidylglycerophosphate (dihexadecanoyl, n-C16:0) -> Phosphatidylglycerol (dihexadecanoyl, n-C16:0) + Phosphate  (cytosol)

30. Phosphatidylserine syntase (n-C16:0) (PSSA160), EC 2.7.8.8
   CDP-1,2-dihexadecanoylglycerol + L-Serine -> CMP + H+ + Phosphatidylserine (dihexadecanoyl, n-C16:0)  (cytosol)

31. Phosphatidylserine decarboxylase (n-C16:0) (PSD160), EC 4.1.1.65
   H+ + Phosphatidylserine (dihexadecanoyl, n-C16:0) -> CO2 + Phosphatidylethanolamine (dihexadecanoyl, n-C16:0)  (cytosol)

32. Glycerol-3-phosphate acyltransferase (C16:1) (G3PAT161), EC 2.3.1.15
   Glycerol 3-phosphate + Cis-hexadec-9-enoyl-[acyl-carrier protein] (n-C16:1) -> 1-hexadec-9-enoyl-sn-glycerol 3-phosphate + Acyl carrier protein  (cytosol)

33. 1-hexadec-7-enoyl-sn-glycerol 3-phosphate O-acyltransferase (n-C16:1) (AGPAT161), EC 2.3.1.51
   1-hexadec-9-enoyl-sn-glycerol 3-phosphate + Cis-hexadec-9-enoyl-[acyl-carrier protein] (n-C16:1) -> Acyl carrier protein + 1,2-dihexadec-9-enoyl-sn-glycerol 3-phosphate  (cytosol)
   Genes: WP_066040632.1

34. Glycerol-3-phosphate acyltransferase (C18:0) (G3PAT180), EC 2.3.1.15
   Glycerol 3-phosphate + Octadecanoyl-ACP (n-C18:0ACP) -> 1-octadecanoyl-sn-glycerol 3-phosphate + Acyl carrier protein  (cytosol)

35. 1-octadecanoyl-sn-glycerol 3-phosphate O-acyltransferase (n-C18:0) (AGPAT180), EC 2.3.1.51
   1-octadecanoyl-sn-glycerol 3-phosphate + Octadecanoyl-ACP (n-C18:0ACP) -> Acyl carrier protein + 1,2-dioctadecanoyl-sn-glycerol 3-phosphate  (cytosol)
   Genes: WP_066040632.1

36. CDP-diacylglycerol synthetase (n-C18:0) (DASYN180), EC 2.7.7.41
   CTP + H+ + 1,2-dioctadecanoyl-sn-glycerol 3-phosphate -> CDP-1,2-dioctadecanoylglycerol + Diphosphate  (cytosol)

37. Phosphatidylglycerol synthase (n-C18:0) (PGSA180), EC 2.7.8.5
   CDP-1,2-dioctadecanoylglycerol + Glycerol 3-phosphate -> CMP + H+ + Phosphatidylglycerophosphate (dioctadecanoyl, n-C18:0)  (cytosol)

38. Phosphatidylglycerol phosphate phosphatase (n-C18:0) (PGPP180), EC 3.1.3.27
   H2O + Phosphatidylglycerophosphate (dioctadecanoyl, n-C18:0) -> Phosphatidylglycerol (dioctadecanoyl, n-C18:0) + Phosphate  (cytosol)

39. Phosphatidylserine syntase (n-C18:0) (PSSA180), EC 2.7.8.8
   CDP-1,2-dioctadecanoylglycerol + L-Serine -> CMP + H+ + Phosphatidylserine (dioctadecanoyl, n-C18:0)  (cytosol)

40. Phosphatidylserine decarboxylase (n-C18:0) (PSD180), EC 4.1.1.65
   H+ + Phosphatidylserine (dioctadecanoyl, n-C18:0) -> CO2 + Phosphatidylethanolamine (dioctadecanoyl, n-C18:0)  (cytosol)

41. Glycerol-3-phosphate acyltransferase (C18:1) (G3PAT181), EC 2.3.1.15
   Glycerol 3-phosphate + Cis-octadec-11-enoyl-[acyl-carrier protein] (n-C18:1) -> 1-octadec-11-enoyl-sn-glycerol 3-phosphate + Acyl carrier protein  (cytosol)

42. 1-octadec-7-enoyl-sn-glycerol 3-phosphate O-acyltransferase (n-C18:1) (AGPAT181), EC 2.3.1.51
   1-octadec-11-enoyl-sn-glycerol 3-phosphate + Cis-octadec-11-enoyl-[acyl-carrier protein] (n-C18:1) -> Acyl carrier protein + 1,2-dioctadec-11-enoyl-sn-glycerol 3-phosphate  (cytosol)
   Genes: WP_066040632.1

43. CDP-diacylglycerol synthetase (n-C18:1) (DASYN181), EC 2.7.7.41
   CTP + H+ + 1,2-dioctadec-11-enoyl-sn-glycerol 3-phosphate -> CDP-1,2-dioctadec-11-enoylglycerol + Diphosphate  (cytosol)

44. Phosphatidylglycerol synthase (n-C18:1) (PGSA181), EC 2.7.8.5
   CDP-1,2-dioctadec-11-enoylglycerol + Glycerol 3-phosphate -> CMP + H+ + Phosphatidylglycerophosphate (dioctadec-11-enoyl, n-C18:1)  (cytosol)

45. Phosphatidylglycerol phosphate phosphatase (n-C18:1) (PGPP181), EC 3.1.3.27
   H2O + Phosphatidylglycerophosphate (dioctadec-11-enoyl, n-C18:1) -> Phosphatidylglycerol (dioctadec-11-enoyl, n-C18:1) + Phosphate  (cytosol)

46. Glycerol-3-phosphate dehydrogenase (NAD) (G3PD1), EC 1.1.1.94
   Glycerol 3-phosphate + NAD+ <-> Dihydroxyacetone phosphate + H+ + NADH  (cytosol)
   Genes: WP_066040629.1 or WP_066041074.1

47. 2-acyl-glycerophospho-ethanolamine acyltransferase (n-C14:1) (2AGPEAT141)
   2-Acyl-sn-glycero-3-phosphoethanolamine (n-C14:1) + ATP + Tetradecenoate (n-C14:1) -> AMP + Phosphatidylethanolamine (ditetradec-7-enoyl, n-C14:1) + Diphosphate  (cytosol)
   Genes: WP_066039070.1 or WP_066042168.1

48. Lysophospholipase L2 (2-acylglycerophosphotidate, n-C16:1) (LPLIPAL2A161)
   2-hexadec-9-enoyl-sn-glycerol 3-phosphate + H2O -> Glycerol 3-phosphate + 2 H+ + Hexadecenoate (n-C16:1)  (cytosol)

49. 2-acyl-glycerophospho-ethanolamine acyltransferase (n-C16:1) (2AGPEAT161)
   2-Acyl-sn-glycero-3-phosphoethanolamine (n-C16:1) + ATP + Hexadecenoate (n-C16:1) -> AMP + Phosphatidylethanolamine (dihexadec-9enoyl, n-C16:1) + Diphosphate  (cytosol)
   Genes: WP_066039070.1 or WP_066042168.1

50. Lysophospholipase L2 (2-acylglycerophosphoethanolamine, n-C16:0) (LPLIPAL2E160), EC 3.1.1.5
   2-Acyl-sn-glycero-3-phosphoethanolamine (n-C16:0) + H2O -> Sn-Glycero-3-phosphoethanolamine + H+ + Hexadecanoate (n-C16:0)  (cytosol)
   Genes: WP_066043348.1

51. Glycerophosphodiester phosphodiesterase (Glycerophosphoethanolamine) (GPDDA2), EC 3.1.4.46
   Sn-Glycero-3-phosphoethanolamine + H2O -> Ethanolamine + Glycerol 3-phosphate + H+  (cytosol)
   Genes: WP_084361202.1 or WP_084361595.1

52. 2-acyl-glycerophospho-ethanolamine acyltransferase (n-C16:0) (2AGPEAT160), EC 2.3.1.40
   2-Acyl-sn-glycero-3-phosphoethanolamine (n-C16:0) + ATP + Hexadecanoate (n-C16:0) -> AMP + Phosphatidylethanolamine (dihexadecanoyl, n-C16:0) + Diphosphate  (cytosol)
   Genes: WP_066039070.1 or WP_066042168.1

53. Lysophospholipase L2 (2-acylglycerophosphoethanolamine, n-C18:0) (LPLIPAL2E180), EC 3.1.1.5
   2-Acyl-sn-glycero-3-phosphoethanolamine (n-C18:0) + H2O -> Sn-Glycero-3-phosphoethanolamine + H+ + Octadecanoate (n-C18:0)  (cytosol)
   Genes: WP_066043348.1

54. 2-acyl-glycerophospho-ethanolamine acyltransferase (n-C18:0) (2AGPEAT180), EC 2.3.1.40
   2-Acyl-sn-glycero-3-phosphoethanolamine (n-C18:0) + ATP + Octadecanoate (n-C18:0) -> AMP + Phosphatidylethanolamine (dioctadecanoyl, n-C18:0) + Diphosphate  (cytosol)
   Genes: WP_066039070.1 or WP_066042168.1

55. Phosphatidylglycerol phosphate phosphatase (periplasm, n-C16:0) (PGPP160pp), EC 3.1.3.27
   H2O + Phosphatidylglycerophosphate (dihexadecanoyl, n-C16:0) -> Phosphatidylglycerol (dihexadecanoyl, n-C16:0) + Phosphate  (periplasm)

56. Cardiolipin synthase (periplasmic, n-C16:0) (CLPNS160pp)
   2 Phosphatidylglycerol (dihexadecanoyl, n-C16:0) <-> Cardiolipin (tetrahexadecanoyl, n-C16:0) + Glycerol  (periplasm)
   Genes: WP_066041326.1

57. Cardiolipin hydrolase (periplasm, n-C16:0) (CLPNH160pp)
   Cardiolipin (tetrahexadecanoyl, n-C16:0) + H2O -> H+ + 1,2-dihexadecanoyl-sn-glycerol 3-phosphate + Phosphatidylglycerol (dihexadecanoyl, n-C16:0)  (periplasm)

58. Phospholipase A2 (phosphatidate, n-C16:0) (periplasm) (PLIPA2A160pp), EC 3.1.1.4
   H2O + 1,2-dihexadecanoyl-sn-glycerol 3-phosphate -> 1-hexadecanoyl-sn-glycerol 3-phosphate + H+ + Hexadecanoate (n-C16:0)  (periplasm)

59. Lysophospholipase L1 (2-acylglycerophosphotidate, n-C16:0) (periplasm) (LPLIPAL1A160pp), EC 3.1.1.5
   1-hexadecanoyl-sn-glycerol 3-phosphate + H2O -> Glycerol 3-phosphate + H+ + Hexadecanoate (n-C16:0)  (periplasm)

60. Cardiolipin synthase (periplasmic, n-C12:0) (CLPNS120pp)
   2 Phosphatidylglycerol (didodecanoyl, n-C12:0) <-> Cardiolipin (tetradodecanoyl, n-C12:0) + Glycerol  (periplasm)
   Genes: WP_066041326.1

61. Cardiolipin hydrolase (periplasm, n-C12:0) (CLPNH120pp)
   Cardiolipin (tetradodecanoyl, n-C12:0) + H2O -> H+ + 1,2-didodecanoyl-sn-glycerol 3-phosphate + Phosphatidylglycerol (didodecanoyl, n-C12:0)  (periplasm)

62. Phospholipase A2 (phosphatidate, n-C12:0) (periplasm) (PLIPA2A120pp), EC 3.1.1.4
   H2O + 1,2-didodecanoyl-sn-glycerol 3-phosphate -> 1-dodecanoyl-sn-glycerol 3-phosphate + Dodecanoate (n-C12:0) + H+  (periplasm)

63. Lysophospholipase L1 (2-acylglycerophosphotidate, n-C12:0) (periplasm) (LPLIPAL1A120pp), EC 3.1.1.5
   1-dodecanoyl-sn-glycerol 3-phosphate + H2O -> Dodecanoate (n-C12:0) + Glycerol 3-phosphate + H+  (periplasm)

64. Cardiolipin synthase (periplasmic, n-C14:0) (CLPNS140pp)
   2 Phosphatidylglycerol (ditetradecanoyl, n-C14:0) <-> Cardiolipin (tetratetradecanoyl, n-C14:0) + Glycerol  (periplasm)
   Genes: WP_066041326.1

65. Cardiolipin hydrolase (periplasm, n-C14:0) (CLPNH140pp)
   Cardiolipin (tetratetradecanoyl, n-C14:0) + H2O -> H+ + 1,2-ditetradecanoyl-sn-glycerol 3-phosphate + Phosphatidylglycerol (ditetradecanoyl, n-C14:0)  (periplasm)

66. Phospholipase A2 (phosphatidate, n-C14:0) (periplasm) (PLIPA2A140pp), EC 3.1.1.4
   H2O + 1,2-ditetradecanoyl-sn-glycerol 3-phosphate -> 1-tetradecanoyl-sn-glycerol 3-phosphate + H+ + Tetradecanoate (n-C14:0)  (periplasm)

67. Lysophospholipase L1 (2-acylglycerophosphotidate, n-C14:0) (periplasm) (LPLIPAL1A140pp), EC 3.1.1.5
   1-tetradecanoyl-sn-glycerol 3-phosphate + H2O -> Glycerol 3-phosphate + H+ + Tetradecanoate (n-C14:0)  (periplasm)

68. Cardiolipin synthase (periplasmic, n-C14:1) (CLPNS141pp)
   2 Phosphatidylglycerol (ditetradec-7-enoyl, n-C14:1) <-> Cardiolipin (tetratetradec-7-enoyl, n-C14:1) + Glycerol  (periplasm)
   Genes: WP_066041326.1

69. Cardiolipin hydrolase (periplasm, n-C14:1) (CLPNH141pp)
   Cardiolipin (tetratetradec-7-enoyl, n-C14:1) + H2O -> H+ + 1,2-ditetradec-7-enoyl-sn-glycerol 3-phosphate + Phosphatidylglycerol (ditetradec-7-enoyl, n-C14:1)  (periplasm)

70. Phosphatidate phosphatase (periplasmic, n-C14:1) (PAPA141pp)
   H2O + 1,2-ditetradec-7-enoyl-sn-glycerol 3-phosphate -> 1,2-Diacyl-sn-glycerol (ditetradec-7-enoyl, n-C14:1) + Phosphate  (periplasm)

71. Phospholipase A1 (phosphatidate, n-C14:1) (periplasm) (PLIPA1A141pp), EC 3.1.1.32
   H2O + 1,2-ditetradec-7-enoyl-sn-glycerol 3-phosphate -> 2-tetradec-7-enoyl-sn-glycerol 3-phosphate + Tetradecenoate (n-C14:1)  (periplasm)

72. Cardiolipin synthase (periplasmic, n-C16:1) (CLPNS161pp)
   2 Phosphatidylglycerol (dihexadec-9-enoyl, n-C16:1) <-> Cardiolipin (tetrahexadec-9-enoyl, n-C16:1) + Glycerol  (periplasm)
   Genes: WP_066041326.1

73. Cardiolipin hydrolase (periplasm, n-C16:1) (CLPNH161pp)
   Cardiolipin (tetrahexadec-9-enoyl, n-C16:1) + H2O -> H+ + 1,2-dihexadec-9-enoyl-sn-glycerol 3-phosphate + Phosphatidylglycerol (dihexadec-9-enoyl, n-C16:1)  (periplasm)

74. Phosphatidate phosphatase (periplasmic, n-C16:1) (PAPA161pp)
   H2O + 1,2-dihexadec-9-enoyl-sn-glycerol 3-phosphate -> 1,2-Diacyl-sn-glycerol (dihexadec-9-enoyl, n-C16:1) + Phosphate  (periplasm)

75. Phospholipase A1 (phosphatidate, n-C16:1) (periplasm) (PLIPA1A161pp)
   H2O + 1,2-dihexadec-9-enoyl-sn-glycerol 3-phosphate -> 2-hexadec-9-enoyl-sn-glycerol 3-phosphate + Hexadecenoate (n-C16:1)  (periplasm)

76. Cardiolipin synthase (periplasmic, n-C18:0) (CLPNS180pp)
   2 Phosphatidylglycerol (dioctadecanoyl, n-C18:0) <-> Cardiolipin (tetraoctadecanoyl, n-C18:0) + Glycerol  (periplasm)
   Genes: WP_066041326.1

77. Cardiolipin hydrolase (periplasm, n-C18:0) (CLPNH180pp)
   Cardiolipin (tetraoctadecanoyl, n-C18:0) + H2O -> H+ + 1,2-dioctadecanoyl-sn-glycerol 3-phosphate + Phosphatidylglycerol (dioctadecanoyl, n-C18:0)  (periplasm)

78. Phospholipase A2 (phosphatidate, n-C18:0) (periplasm) (PLIPA2A180pp), EC 3.1.1.4
   H2O + 1,2-dioctadecanoyl-sn-glycerol 3-phosphate -> 1-octadecanoyl-sn-glycerol 3-phosphate + H+ + Octadecanoate (n-C18:0)  (periplasm)

79. Lysophospholipase L1 (2-acylglycerophosphotidate, n-C18:0) (periplasm) (LPLIPAL1A180pp), EC 3.1.1.5
   1-octadecanoyl-sn-glycerol 3-phosphate + H2O -> Glycerol 3-phosphate + H+ + Octadecanoate (n-C18:0)  (periplasm)

80. Cardiolipin synthase (periplasmic, n-C18:1) (CLPNS181pp)
   2 Phosphatidylglycerol (dioctadec-11-enoyl, n-C18:1) <-> Cardiolipin (tetraoctadec-11-enoyl, n-C18:1) + Glycerol  (periplasm)
   Genes: WP_066041326.1

81. Cardiolipin hydrolase (periplasm, n-C18:1) (CLPNH181pp)
   Cardiolipin (tetraoctadec-11-enoyl, n-C18:1) + H2O -> H+ + 1,2-dioctadec-11-enoyl-sn-glycerol 3-phosphate + Phosphatidylglycerol (dioctadec-11-enoyl, n-C18:1)  (periplasm)

82. Phospholipase A2 (phosphatidate, n-C18:1) (periplasm) (PLIPA2A181pp)
   H2O + 1,2-dioctadec-11-enoyl-sn-glycerol 3-phosphate -> 1-octadec-11-enoyl-sn-glycerol 3-phosphate + H+ + Octadecenoate (n-C18:1)  (periplasm)

83. Lysophospholipase L1 (2-acylglycerophosphotidate, n-C18:1) (periplasm) (LPLIPAL1A181pp)
   1-octadec-11-enoyl-sn-glycerol 3-phosphate + H2O -> Glycerol 3-phosphate + H+ + Octadecenoate (n-C18:1)  (periplasm)

84. Phospholipase A1 (phosphatidylethanolamine, n-C12:0) (periplasm) (PLIPA1E120pp)
   H2O + Phosphatidylethanolamine (didodecanoyl, n-C12:0) -> 2-Acyl-sn-glycero-3-phosphoethanolamine (n-C12:0) + Dodecanoate (n-C12:0) + H+  (periplasm)

85. Phospholipase A1 (phosphatidylethanolamine, n-C14:0) (periplasm) (PLIPA1E140pp)
   H2O + Phosphatidylethanolamine (ditetradecanoyl, n-C14:0) -> 2-Acyl-sn-glycero-3-phosphoethanolamine (n-C14:0) + H+ + Tetradecanoate (n-C14:0)  (periplasm)

86. Phospholipase A1 (phosphatidylethanolamine, n-C14:1) (periplasm) (PLIPA1E141pp)
   H2O + Phosphatidylethanolamine (ditetradec-7-enoyl, n-C14:1) -> 2-Acyl-sn-glycero-3-phosphoethanolamine (n-C14:1) + H+ + Tetradecenoate (n-C14:1)  (periplasm)

87. Phospholipase A1 (phosphatidylethanolamine, n-C16:0) (periplasm) (PLIPA1E160pp), EC 3.1.1.32
   H2O + Phosphatidylethanolamine (dihexadecanoyl, n-C16:0) -> 2-Acyl-sn-glycero-3-phosphoethanolamine (n-C16:0) + H+ + Hexadecanoate (n-C16:0)  (periplasm)

88. Phospholipase A1 (phosphatidylethanolamine, n-C16:1) (periplasm) (PLIPA1E161pp)
   H2O + Phosphatidylethanolamine (dihexadec-9enoyl, n-C16:1) -> 2-Acyl-sn-glycero-3-phosphoethanolamine (n-C16:1) + H+ + Hexadecenoate (n-C16:1)  (periplasm)

89. Phospholipase A1 (phosphatidylethanolamine, n-C18:0) (periplasm) (PLIPA1E180pp), EC 3.1.1.32
   H2O + Phosphatidylethanolamine (dioctadecanoyl, n-C18:0) -> 2-Acyl-sn-glycero-3-phosphoethanolamine (n-C18:0) + H+ + Octadecanoate (n-C18:0)  (periplasm)

90. Phospholipase A1 (phosphatidylethanolamine, n-C18:1) (periplasm) (PLIPA1E181pp)
   H2O + Phosphatidylethanolamine (dioctadec-11-enoyl, n-C18:1) -> 2-Acyl-sn-glycero-3-phosphoethanolamine (n-C18:1) + H+ + Octadecenoate (n-C18:1)  (periplasm)

91. CDP-Diacylglycerol pyrophostatase (C16:0, C19:0) (CDAPPA160190)
   H2O + Cdp diacylglycerol (C16:0, C19:0) -> CMP + 2 H+ + 1,2-sn-glycerol 3-phosphate  (cytosol)

92. CDP-diacylglycerol synthetase (C16:0, C19:0) (DASYN160190)
   CTP + H+ + 1,2-sn-glycerol 3-phosphate -> Diphosphate + Cdp diacylglycerol (C16:0, C19:0)  (cytosol)
   Genes: WP_084361692.1

93. CDAPPA190
   H2O + Cdp diacylglycerol (C19:0, C19:0) -> CMP + 2 H+ + 1,2-sn-glycerol 3-phosphate  (cytosol)

94. DASYN190190
   CTP + H+ + 1,2-sn-glycerol 3-phosphate -> Diphosphate + Cdp diacylglycerol (C19:0, C19:0)  (cytosol)
   Genes: WP_084361692.1